Pinene, camphor and geraniol degradation - Moraxella veridica
KEGG pathway mvf00907
Organism: Moraxella veridica (Prokaryotes > Bacteria > other Gammaproteobacteria > Moraxella)
Derived from the reference map by orthology, which does not show that the pathway is active here.
Only part of this genome's gene assignments is listed here.
Class: Metabolism > Metabolism of terpenoids and polyketides

Reactions
* 7-Methyl-3-oxo-6-octenoyl-CoA => 5-Methylhex-4-enoyl-CoA. 7-Methyl-3-oxo-6-octenoyl-CoA + CoA <=> 5-Methylhex-4-enoyl-CoA + Acetyl-CoA (R08091, EC 2.3.1.16). Catalysed by acetyl-CoA acyltransferase: fadA (ACE1C5_00095).
* (2E)-5-Methylhexa-2,4-dienoyl-CoA => 3-Hydroxy-5-methylhex-4-enoyl-CoA. (2E)-5-Methylhexa-2,4-dienoyl-CoA + H2O <=> 3-Hydroxy-5-methylhex-4-enoyl-CoA (R08093, EC 4.2.1.17). Catalysed by 3-hydroxyacyl-CoA dehydrogenase / enoyl-CoA hydratase / 3-hydroxybutyryl-CoA epimerase / enoyl-CoA isomerase: fadB (ACE1C5_00090).
* 3-Hydroxy-5-methylhex-4-enoyl-CoA => 5-Methyl-3-oxo-4-hexenoyl-CoA. 3-Hydroxy-5-methylhex-4-enoyl-CoA + NAD+ <=> 5-Methyl-3-oxo-4-hexenoyl-CoA + NADH + H+ (R08094, EC 1.1.1.35). Catalysed by 3-hydroxyacyl-CoA dehydrogenase / enoyl-CoA hydratase / 3-hydroxybutyryl-CoA epimerase / enoyl-CoA isomerase: fadB.
* 5-Methyl-3-oxo-4-hexenoyl-CoA => 3-Methylcrotonyl-CoA. 5-Methyl-3-oxo-4-hexenoyl-CoA + CoA <=> 3-Methylcrotonyl-CoA + Acetyl-CoA (R08095, EC 2.3.1.16). Catalysed by acetyl-CoA acyltransferase: fadA.
* cis-2-Methyl-5-isopropylhexa-2,5-dienoyl-CoA => 3-Hydroxy-2,6-dimethyl-5-methylene-heptanoyl-CoA. cis-2-Methyl-5-isopropylhexa-2,5-dienoyl-CoA + H2O <=> 3-Hydroxy-2,6-dimethyl-5-methylene-heptanoyl-CoA (R06411, EC 4.2.1.17). Catalysed by 3-hydroxyacyl-CoA dehydrogenase / enoyl-CoA hydratase / 3-hydroxybutyryl-CoA epimerase / enoyl-CoA isomerase: fadB.
* trans-2-Methyl-5-isopropylhexa-2,5-dienoyl-CoA => 3-Hydroxy-2,6-dimethyl-5-methylene-heptanoyl-CoA. trans-2-Methyl-5-isopropylhexa-2,5-dienoyl-CoA + H2O <=> 3-Hydroxy-2,6-dimethyl-5-methylene-heptanoyl-CoA (R06412, EC 4.2.1.17). Catalysed by 3-hydroxyacyl-CoA dehydrogenase / enoyl-CoA hydratase / 3-hydroxybutyryl-CoA epimerase / enoyl-CoA isomerase: fadB.
